Coenzyme A biosynthesis in Natrinema versiforme JCM 10478

Class: Cofactor biosynthesis. Proteins placed by automatic annotation (unreviewed entries).

Sub-pathway: CoA from (R)-pantothenate
Step 3 of 5: phosphopantothenoylcysteine decarboxylase (EC 4.1.1.36); phosphopantothenate--cysteine ligase (CTP) (EC 6.3.2.5). Genes: coaBC (C489_01626, L9YBE4)
  N-[(R)-4-phosphopantothenoyl]-L-cysteine + H(+) = (R)-4'-phosphopantetheine + CO2 [RHEA:16793]
  (R)-4'-phosphopantothenate + L-cysteine + CTP = N-[(R)-4-phosphopantothenoyl]-L-cysteine + CMP + diphosphate + H(+) [RHEA:19397]
Step 4 of 5: pantetheine-phosphate adenylyltransferase (EC 2.7.7.3). Genes: coaD (C489_11460, L9Y2J6)
  (R)-4'-phosphopantetheine + ATP + H(+) = 3'-dephospho-CoA + diphosphate [RHEA:19801]

Not placed at a step:
Member: 3-methyl-2-oxobutanoate hydroxymethyltransferase (EC 2.1.2.11). Genes: panB (C489_16839, L9XRL2)
  (6R)-5,10-methylene-5,6,7,8-tetrahydrofolate + 3-methyl-2-oxobutanoate + H2O = 2-dehydropantoate + (6S)-5,6,7,8-tetrahydrofolate [RHEA:11824]
Member: aspartate 1-decarboxylase (EC 4.1.1.11). Genes: mfnA (C489_00376, L9YCD6)
  L-aspartate + H(+) = beta-alanine + CO2 [RHEA:19497]
Member: 4-phosphopantoate--beta-alanine ligase (EC 6.3.2.36). Genes: C489_09837 (L9Y0L2)
  (R)-4-phosphopantoate + beta-alanine + ATP = (R)-4'-phosphopantothenate + AMP + diphosphate + H(+) [RHEA:27930]
Member: pantoate kinase (EC 2.7.1.169). Genes: C489_09827 (L9Y1N2)
  (R)-pantoate + ATP = (R)-4-phosphopantoate + ADP + H(+) [RHEA:28246]
Member: GTP-dependent dephospho-CoA kinase (EC 2.7.1.237). Genes: C489_07905 (L9Y5L0)
  3'-dephospho-CoA + GTP = GDP + CoA + H(+) [RHEA:61156]
Member: 2-dehydropantoate 2-reductase (EC 1.1.1.169). Genes: C489_15097 (L9XWY6), C489_02466 (L9Y8M4)
  (R)-pantoate + NAD(+) = 2-dehydropantoate + NADH + H(+) [RHEA:61292]
  (R)-pantoate + NADP(+) = 2-dehydropantoate + NADPH + H(+) [RHEA:16233]
